A KEGG organism pathway
Organism: Pseudomonas monteilii SB3078 (Prokaryotes > Bacteria > other Gammaproteobacteria > Pseudomonas)
Derived from the reference map by orthology, which does not show that the pathway is active here.

Genes
X969_04270: DNA mismatch repair protein MutS [K03555]
mutL (X969_23405): DNA mismatch repair protein MutL [K03572]
uvrD (X969_25715): DNA-dependent helicase [K03657; EC 5.6.2.4]
sbcB (X969_21120): exonuclease I [K01141; EC 3.1.11.1]
X969_03500: exodeoxyribonuclease [K03601; EC 3.1.11.6]
X969_01065: exodeoxyribonuclease VII small subunit [K03602; EC 3.1.11.6]
X969_11145: exodeoxyribonuclease X [K10857; EC 3.1.11.-]
X969_03795: ssDNA exonuclease RecJ [K07462; EC 3.1.-.-]
X969_00840: single-stranded DNA-binding protein [K03111]
X969_10735: single-stranded DNA-binding protein [K03111]
dnaE (X969_04180): DNA polymerase III subunit alpha [K02337; EC 2.7.7.7]
X969_26030: DNA polymerase III subunit beta [K02338; EC 2.7.7.7]
X969_17545: DNA polymerase III subunit gamma/tau [K02343; EC 2.7.7.7]
X969_22875: DNA polymerase III subunit delta [K02340; EC 2.7.7.7]
X969_05730: DNA polymerase III subunit delta' [K02341; EC 2.7.7.7]
X969_00070: DNA polymerase III subunit epsilon [K02342; EC 2.7.7.7]
X969_16920: DNA polymerase III subunit epsilon [K02342; EC 2.7.7.7]
X969_22720: DNA polymerase III subunit epsilon [K02342; EC 2.7.7.7]
X969_03265: DNA polymerase III subunit chi [K02339; EC 2.7.7.7]
X969_23760: NAD-dependent DNA ligase LigB [K01972; EC 6.5.1.2]
X969_17630: NAD-dependent DNA ligase LigA [K01972; EC 6.5.1.2]

This pathway is Mismatch repair - Pseudomonas monteilii SB3078.
KEGG pathway pmon03430
Class: Genetic Information Processing > Replication and repair

DNA mismatch repair (MMR) is a highly conserved biological pathway that plays a key role in maintaining genomic stability. MMR corrects DNA mismatches generated during DNA replication, thereby preventing mutations from becoming permanent in dividing cells. MMR also suppresses homologous recombination and was recently shown to play a role in DNA damage signaling. Defects in MMR are associated with genome-wide instability, predisposition to certain types of cancer including HNPCC, resistance to certain chemotherapeutic agents, and abnormalities in meiosis and sterility in mammalian systems. The Escherichia coli MMR pathway has been extensively studied and is well characterized. In E. coli, the mismatch-activated MutS-MutL-ATP complex licenses MutH to incise the nearest unmethylated GATC sequence. UvrD and an exonuclease generate a gap. This gap is filled by pol III and DNA ligase. The GATC sites are then methylated by Dam. Several human MMR proteins have been identified based on their homology to E. coli MMR proteins. These include human homologs of MutS and MutL. Although E. coli MutS and MutL proteins are homodimers, human MutS and MutL homologs are heterodimers. The role of hemimethylated dGATC sites as a signal for strand discrimination is not conserved from E. coli to human. Human MMR is presumed to be nick-directed in vivo, and is thought to discriminate daughter and template strands using a strand-specific nick.
